Two-component system - Candidatus Kinetoplastidibacterium kentomonadis
KEGG pathway kso02020
Organism: Candidatus Kinetoplastidibacterium kentomonadis (Prokaryotes > Bacteria > Betaproteobacteria > Kinetoplastidibacterium)
The steps and any description are KEGG's general ones. This genome's genes are matched to them by orthology.
Class: Environmental Information Processing > Signal transduction

[Interactions and regulation (reference wiring, genes placed by orthology)]
  Nitrogen is linked to resE (relation type not given).
  resE activates spo0F by phosphorylation.

[Genes]
  cydX (CKSOR_00752): cytochrome bd-I oxidase subunit CydX [K00424; EC 7.1.1.7]
  cydA (CKSOR_00624): Cytochrome bd-I ubiquinol oxidase subunit 1 [K00425; EC 7.1.1.7]
  cydB (CKSOR_00623): Cytochrome bd-I ubiquinol oxidase subunit 2 [K00426; EC 7.1.1.7]
  dnaA (CKSOR_00001): chromosomal replication initiator protein [K02313]
  degQ (CKSOR_00442): Periplasmic pH-dependent serine endoprotease DegQ [K04771; EC 3.4.21.107]
  resE (CKSOR_00615): Sensor histidine kinase ResE [K13598; EC 2.7.13.3]
  spo0F (CKSOR_00614): two-component system, NtrC family, nitrogen regulation response regulator NtrX [K13599]
